DUMP biosynthesis in Flavobacterium xinjiangense

Class: Pyrimidine metabolism. Proteins placed by automatic annotation (unreviewed entries).

Sub-pathway: dUMP from dCTP (dUTP route)
Step 2 of 2: dUTP diphosphatase (EC 3.6.1.23). Genes: dut (SAMN05216269_108114, A0A1M7MG07)
  dUTP + H2O = dUMP + diphosphate + H(+) [RHEA:10248]
